NAD(+) biosynthesis in Seriola dumerili

Class: Cofactor biosynthesis. Proteins placed by automatic annotation (unreviewed entries).

Sub-pathway: nicotinamide D-ribonucleotide from 5-phospho-alpha-D-ribose 1-diphosphate and nicotinamide
Step 1 of 1: nicotinamide phosphoribosyltransferase (EC 2.4.2.12). Genes: ENSSDUG00000006732.1 (A0A3B4TSA5), ENSSDUG00000008121.1 (A0A3B4TXX3)
  beta-nicotinamide D-ribonucleotide + diphosphate = 5-phospho-alpha-D-ribose 1-diphosphate + nicotinamide + H(+) [RHEA:16149]

Sub-pathway: nicotinate D-ribonucleotide from nicotinate
Step 1 of 1: nicotinate phosphoribosyltransferase (EC 6.3.4.21). Genes: ENSSDUG00000022027.1 (A0A3B4VJ22)
  5-phospho-alpha-D-ribose 1-diphosphate + nicotinate + ATP + H2O = nicotinate beta-D-ribonucleotide + ADP + phosphate + diphosphate [RHEA:36163]

Sub-pathway: quinolinate from L-kynurenine
Step 1 of 3: kynurenine 3-monooxygenase (EC 1.14.13.9). Genes: KMO (A0A3B4V8D7)
  L-kynurenine + NADPH + O2 + H(+) = 3-hydroxy-L-kynurenine + NADP(+) + H2O [RHEA:20545]
Step 3 of 3: 3-hydroxyanthranilate 3,4-dioxygenase (EC 1.13.11.6). Genes: HAAO (A0A3B4T543)
  3-hydroxyanthranilate + O2 = (2Z,4Z)-2-amino-3-carboxymuconate 6-semialdehyde [RHEA:17953]

Sub-pathway: nicotinate D-ribonucleotide from quinolinate
Step 1 of 1: nicotinate-nucleotide diphosphorylase (carboxylating) (EC 2.4.2.19). Genes: ENSSDUG00000004106.1 (A0A3B4THD1)
  nicotinate beta-D-ribonucleotide + CO2 + diphosphate = quinolinate + 5-phospho-alpha-D-ribose 1-diphosphate + 2 H(+) [RHEA:12733]

Sub-pathway: deamido-NAD(+) from nicotinate D-ribonucleotide
Step 1 of 1: nicotinate-nucleotide adenylyltransferase (EC 2.7.7.18); nicotinamide-nucleotide adenylyltransferase (EC 2.7.7.1). Genes: ENSSDUG00000007390.1 (A0A3B4TV21), ENSSDUG00000013697.1 (A0A3B4UM44), ENSSDUG00000017516.1 (A0A3B4V1X7)
  nicotinate beta-D-ribonucleotide + ATP + H(+) = deamido-NAD(+) + diphosphate [RHEA:22860]
  beta-nicotinamide D-ribonucleotide + ATP + H(+) = diphosphate + NAD(+) [RHEA:21360]

Sub-pathway: NAD(+) from deamido-NAD(+) (L-Gln route)
Step 1 of 1: NAD(+) synthase (glutamine-hydrolyzing) (EC 6.3.5.1). Genes: ENSSDUG00000013776.1 (A0A3B4UMH5)
  deamido-NAD(+) + L-glutamine + ATP + H2O = L-glutamate + AMP + diphosphate + NAD(+) + H(+) [RHEA:24384]

Not placed at a step:
Other members. Genes: ENSSDUG00000004106.1 (A0A3B4TI27)
